Pathway: Phenylalanine, tyrosine and tryptophan biosynthesis - Campylobacter pinnipediorum
KEGG pathway cpin00400
Organism: Campylobacter pinnipediorum (Prokaryotes > Bacteria > Campylobacterota > Campylobacter)
The steps and any description are KEGG's general ones. This genome's genes are matched to them by orthology.
Class: Metabolism > Amino acid metabolism

[Shikimate pathway, phosphoenolpyruvate + erythrose-4P => chorismate (module M00022, complete in this genome)]
1) Phosphoenolpyruvate + D-Erythrose 4-phosphate => 2-Dehydro-3-deoxy-D-arabino-heptonate 7-phosphate. Phosphoenolpyruvate + D-Erythrose 4-phosphate + H2O <=> 2-Dehydro-3-deoxy-D-arabino-heptonate 7-phosphate + Orthophosphate (R01826, EC 2.5.1.54). Catalysed by 3-deoxy-7-phosphoheptulonate synthase: aroG (CPIN18020_1169).
2) 2-Dehydro-3-deoxy-D-arabino-heptonate 7-phosphate => 3-Dehydroquinate. 2-Dehydro-3-deoxy-D-arabino-heptonate 7-phosphate <=> 3-Dehydroquinate + Orthophosphate (R03083, EC 4.2.3.4). Catalysed by 3-dehydroquinate synthase: aroB (CPIN18020_0724).
3) 3-Dehydroquinate <=> 3-Dehydroshikimate. 3-Dehydroquinate <=> 3-Dehydroshikimate + H2O (R03084, EC 4.2.1.10). Catalysed by 3-dehydroquinate dehydratase II: aroD (CPIN18020_1138).
4) 3-Dehydroshikimate <=> Shikimate. Shikimate + NADP+ <=> 3-Dehydroshikimate + NADPH + H+ (R02413, EC 1.1.1.25). Catalysed by shikimate dehydrogenase: aroE (CPIN18020_1586).
5) Shikimate => Shikimate 3-phosphate. ATP + Shikimate <=> ADP + Shikimate 3-phosphate (R02412, EC 2.7.1.71). Catalysed by shikimate kinase: aroK (CPIN18020_0070).
6) Shikimate 3-phosphate <=> 5-O-(1-Carboxyvinyl)-3-phosphoshikimate. Phosphoenolpyruvate + Shikimate 3-phosphate <=> Orthophosphate + 5-O-(1-Carboxyvinyl)-3-phosphoshikimate (R03460, EC 2.5.1.19). Catalysed by 3-phosphoshikimate 1-carboxyvinyltransferase: aroA (CPIN18020_0783).
7) 5-O-(1-Carboxyvinyl)-3-phosphoshikimate => Chorismate. 5-O-(1-Carboxyvinyl)-3-phosphoshikimate <=> Chorismate + Orthophosphate (R01714, EC 4.2.3.5). Catalysed by chorismate synthase: aroC (CPIN18020_1688).

[Further reactions]
* 1-(2-Carboxyphenylamino)-1-deoxy-D-ribulose 5-phosphate <=> Indoleglycerol phosphate. 1-(2-Carboxyphenylamino)-1-deoxy-D-ribulose 5-phosphate <=> Indoleglycerol phosphate + CO2 + H2O (R03508, EC 4.1.1.48). Catalysed by indole-3-glycerol phosphate synthase: trpC (CPIN18020_1163).
* Chorismate <=> Prephenate (R01715, EC 5.4.99.5). Catalysed by chorismate mutase / prephenate dehydratase: pheA (CPIN18020_1475).
* Prephenate => Phenylpyruvate. Prephenate <=> Phenylpyruvate + H2O + CO2 (R01373, EC 4.2.1.51). Catalysed by chorismate mutase / prephenate dehydratase: pheA.
* Phenylpyruvate <=> L-Phenylalanine. L-Phenylalanine + 2-Oxoglutarate <=> Phenylpyruvate + L-Glutamate (R00694, EC 2.6.1.1, 2.6.1.9). Catalysed by aspartate aminotransferase: aspB (CPIN18020_0737); histidinol-phosphate aminotransferase: hisC (CPIN18020_1474).
* 3-(4-Hydroxyphenyl)pyruvate <=> L-Tyrosine. L-Tyrosine + 2-Oxoglutarate <=> 3-(4-Hydroxyphenyl)pyruvate + L-Glutamate (R00734, EC 2.6.1.1, 2.6.1.9). Catalysed by aspartate aminotransferase: aspB; histidinol-phosphate aminotransferase: hisC.
* L-Arogenate => L-Phenylalanine. L-Arogenate <=> L-Phenylalanine + H2O + CO2 (R00691, EC 4.2.1.51). Catalysed by chorismate mutase / prephenate dehydratase: pheA.

[Modules complete in this genome]
* Shikimate pathway, phosphoenolpyruvate + erythrose-4P => chorismate (M00022)
